EMBL GEMs Flavobacterium haoranii DSM 22807: Histidine metabolism
Organism: Flavobacterium haoranii DSM 22807
14 reactions and 12 genes.
The model file names no subsystems; reactions are grouped by the subsystem or pathway that their identifiers have in BiGG, VMH, KEGG or MetaCyc, so a group may be only a fragment of its pathway.

- ATP + Alpha-D-Ribose 5-phosphate <-> AMP + H+ + 5-Phospho-alpha-D-ribose 1-diphosphate in the cytosol. Phosphoribosylpyrophosphate synthetase (EC 2.7.6.1), encoded by WP_072781924.1.
- ATP + 5-Phospho-alpha-D-ribose 1-diphosphate -> Diphosphate + 1-(5-Phosphoribosyl)-ATP in the cytosol. ATP phosphoribosyltransferase (EC 2.4.2.17), encoded by WP_072783756.1.
- H2O + 1-(5-Phosphoribosyl)-ATP -> H+ + Diphosphate + 1-(5-Phosphoribosyl)-AMP in the cytosol. Phosphoribosyl-ATP pyrophosphatase (EC 3.6.1.31), encoded by WP_072783758.1 or WP_072783769.1.
- H2O + 1-(5-Phosphoribosyl)-AMP -> 1-(5-Phosphoribosyl)-5-[(5-phosphoribosylamino)methylideneamino]imidazole-4-carboxamide in the cytosol. Phosphoribosyl-AMP cyclohydrolase (EC 3.5.4.19), encoded by WP_072783758.1 or WP_072783769.1.
- 1-(5-Phosphoribosyl)-5-[(5-phosphoribosylamino)methylideneamino]imidazole-4-carboxamide <-> 5-[(5-phospho-1-deoxyribulos-1-ylamino)methylideneamino]-1-(5-phosphoribosyl)imidazole-4-carboxamide in the cytosol. 1-(5-phosphoribosyl)-5-[(5-phosphoribosylamino)methylideneamino)imidazole-4-carboxamide isomerase (EC 5.3.1.16), encoded by WP_072783765.1.
- L-Glutamine + 5-[(5-phospho-1-deoxyribulos-1-ylamino)methylideneamino]-1-(5-phosphoribosyl)imidazole-4-carboxamide -> 5-Amino-1-(5-Phospho-D-ribosyl)imidazole-4-carboxamide + D-erythro-1-(Imidazol-4-yl)glycerol 3-phosphate + L-Glutamate + H+ in the cytosol. Imidazole-glycerol-3-phosphate synthase (EC 4.1.3.-), encoded by WP_072783767.1.
- D-erythro-1-(Imidazol-4-yl)glycerol 3-phosphate -> H2O + 3-(Imidazol-4-yl)-2-oxopropyl phosphate in the cytosol. Imidazoleglycerol-phosphate dehydratase (EC 4.2.1.19), encoded by WP_072783761.1.
- L-Glutamate + 3-(Imidazol-4-yl)-2-oxopropyl phosphate -> 2-Oxoglutarate + L-Histidinol phosphate in the cytosol. Histidinol-phosphate transaminase (EC 2.6.1.9), encoded by WP_072783759.1.
- H2O + L-Histidinol phosphate -> L-Histidinol + Phosphate in the cytosol. Histidinol-phosphatase (EC 3.1.3.15), encoded by WP_072783761.1.
- H2O + L-Histidinol + 2 NAD+ -> 3 H+ + L-Histidine + 2 NADH in the cytosol. Histidinol dehydrogenase (EC 1.1.1.23), encoded by WP_072783758.1.
- L-Histidine -> Ammonium + Urocanate in the cytosol. Histidase r (EC 4.3.1.3), encoded by WP_072784148.1.
- H2O + Urocanate -> 4-Imidazolone-5-propanoate in the cytosol. Urocanase (EC 4.2.1.49), encoded by WP_072784342.1.
- H2O + 4-Imidazolone-5-propanoate -> H+ + N-Formimidoyl-L-glutamate in the cytosol. Imidazolonepropionase (EC 3.5.2.7), encoded by WP_072783608.1.
- H+ + H2O + N-Formimidoyl-L-glutamate -> L-Glutamate + Formamide in the cytosol. Formimidoylglutamase (EC 3.5.3.8), encoded by WP_072783604.1.

Genes: WP_072783756.1, WP_072783604.1, WP_072784148.1, WP_072783758.1, WP_072783761.1, WP_072783759.1, WP_072783767.1, WP_072783608.1, WP_072783769.1, WP_072783765.1, WP_072781924.1, WP_072784342.1